Thiamine metabolism - Astur gentilis (Northern goshawk)
KEGG pathway agen00730
Organism: Astur gentilis (Northern goshawk) (Eukaryotes > Animals > Birds > Accipitriformes)
Genes are placed on KEGG's reference pathway by orthology. The organism may not use every step.
Only part of this genome's gene assignments is listed here.
Class: Metabolism > Metabolism of cofactors and vitamins

Reactions:
* Thiamin monophosphate => Thiamine. Thiamin monophosphate + H2O <=> Thiamine + Orthophosphate (R02135, EC 3.1.3.1, 3.1.3.2). Catalysed by alkaline phosphatase: 126039357, ALPL (126042470); low molecular weight phosphotyrosine protein phosphatase: ACP1 (126046356).
* Thiamine => Thiamin diphosphate. ATP + Thiamine <=> AMP + Thiamin diphosphate (R00619, EC 2.7.6.2). Catalysed by thiamine pyrophosphokinase: TPK1 (126045367).
* Thiamin diphosphate => Thiamin monophosphate. Thiamin diphosphate + H2O <=> Thiamin monophosphate + Orthophosphate (R00615, EC 3.6.1.15). Catalysed by nucleoside-triphosphatase: NTPCR (126051393).
* Thiamin diphosphate => Thiamin triphosphate. Thiamin diphosphate + ADP <=> Thiamin triphosphate + AMP (R11319, EC 2.7.4.3). Catalysed by adenylate kinase: AK5 (126042023), AK4 (126042379), AK2 (126046814), AK7 (126050639), AK1 (126052058), AK8 (126052279).
* [Enzyme]-cysteine + L-Cysteine => [Enzyme]-S-sulfanylcysteine. [Enzyme]-cysteine + L-Cysteine <=> [Enzyme]-S-sulfanylcysteine + L-Alanine (R07460, EC 2.8.1.7). Catalysed by cysteine desulfurase: NFS1 (126045486).
